Benzoate degradation - Deinococcus gobiensis
KEGG pathway dgo00362
Organism: Deinococcus gobiensis (Prokaryotes > Bacteria > Deinococcota > Deinococcus)
Projected from a reference pathway through KEGG orthologs, so not all of it need apply to this organism.
Class: Metabolism > Xenobiotics biodegradation and metabolism

[Reactions]
Catechol => 2-Hydroxymuconate semialdehyde. Catechol + Oxygen <=> 2-Hydroxymuconate semialdehyde (R00816, EC 1.13.11.2). Catalysed by catechol 2,3-dioxygenase: DGo_CA2285.
3-Oxoadipyl-CoA => Succinyl-CoA + Acetyl-CoA. Succinyl-CoA + Acetyl-CoA <=> CoA + 3-Oxoadipyl-CoA (R00829, EC 2.3.1.16). Catalysed by acetyl-CoA acyltransferase: DGo_CA1669, DGo_CA2232.
2-Carboxy-2,5-dihydro-5-oxofuran-2-acetate <=> 2-Oxo-2,3-dihydrofuran-5-acetate. 2-Carboxy-2,5-dihydro-5-oxofuran-2-acetate <=> 2-Oxo-2,3-dihydrofuran-5-acetate + CO2 (R03470, EC 4.1.1.44). Catalysed by 4-carboxymuconolactone decarboxylase: pcaC (DGo_CA1771), DGo_CA2133.
3-Hydroxypimeloyl-CoA => 3-Oxopimeloyl-CoA. 3-Hydroxypimeloyl-CoA + NAD+ <=> 3-Oxopimeloyl-CoA + NADH + H+ (R05305, EC 1.1.1.35). Catalysed by 3-hydroxyacyl-CoA dehydrogenase: DGo_CA1677, DGo_CA2234.
3-Oxopimeloyl-CoA => Glutaryl-CoA. 3-Oxopimeloyl-CoA + CoA <=> Glutaryl-CoA + Acetyl-CoA (R05586, EC 2.3.1.16). Catalysed by acetyl-CoA acyltransferase: DGo_CA1669, DGo_CA2232.
Glutaryl-CoA => Crotonoyl-CoA. Glutaryl-CoA + Electron-transferring flavoprotein <=> Crotonoyl-CoA + Reduced electron-transferring flavoprotein + CO2 (R02488, EC 1.3.8.6). Catalysed by glutaryl-CoA dehydrogenase: DGo_CA0055, gcdH (DGo_CA1329).
(S)-3-Hydroxybutanoyl-CoA => Acetoacetyl-CoA. (S)-3-Hydroxybutanoyl-CoA + NADP+ <=> Acetoacetyl-CoA + NADPH + H+ (R01976, EC 1.1.1.157). Catalysed by 3-hydroxybutyryl-CoA dehydrogenase: DGo_CA1203.
Acetoacetyl-CoA => Acetyl-CoA. 2 Acetyl-CoA <=> CoA + Acetoacetyl-CoA (R00238, EC 2.3.1.16, 2.3.1.9). Catalysed by acetyl-CoA C-acetyltransferase: DGo_CA1669, atoB (DGo_CA1206), thl (DGo_CA2275); acetyl-CoA acyltransferase: DGo_CA1669, DGo_CA2232.
3-Sulfocatechol => 2-Hydroxymuconate. 3-Sulfocatechol + Oxygen + H2O <=> 2-Hydroxymuconate + Sulfite (R07795, EC 1.13.11.2). Catalysed by catechol 2,3-dioxygenase: DGo_CA2285.
